A KEGG organism pathway
Organism: Ruania suaedae (Prokaryotes > Bacteria > Actinomycetota > Ruania)
The steps and any description are KEGG's general ones. This genome's genes are matched to them by orthology.

Reaction sequence 1
1. UMP <=> UDP. ATP + UMP <=> ADP + UDP (R00158, EC 2.7.4.22). Catalysed by uridylate kinase: pyrH (LQF12_06150).
2. UDP <=> UTP. ATP + UDP <=> ADP + UTP (R00156, EC 2.7.4.6). Catalysed by nucleoside-diphosphate kinase: ndk (LQF12_05960).
3. UTP => CTP. ATP + UTP + Ammonia <=> ADP + Orthophosphate + CTP (R00571, EC 6.3.4.2). Catalysed by CTP synthase: LQF12_06910. Alternatively: ATP + UTP + L-Glutamine + H2O <=> ADP + Orthophosphate + CTP + L-Glutamate (R00573, EC 6.3.4.2). Catalysed by CTP synthase: LQF12_06910.
4. CTP <=> CDP. ATP + CDP <=> ADP + CTP (R00570, EC 2.7.4.6). Catalysed by nucleoside-diphosphate kinase: ndk.

Reaction sequence 2
1. ADP => dADP. dADP + Thioredoxin disulfide + H2O <=> Thioredoxin + ADP (R02017, EC 1.17.4.1). Catalysed by ribonucleoside-diphosphate reductase alpha chain: nrdE (LQF12_00665); ribonucleoside-diphosphate reductase beta chain: nrdF (LQF12_00670).
2. dADP => dATP. ATP + dADP <=> ADP + dATP (R01137, EC 2.7.4.6). Catalysed by nucleoside-diphosphate kinase: ndk.
3. New starting compound: GDP => dGDP. dGDP + Thioredoxin disulfide + H2O <=> GDP + Thioredoxin (R02019, EC 1.17.4.1). Catalysed by ribonucleoside-diphosphate reductase alpha chain: nrdE; ribonucleoside-diphosphate reductase beta chain: nrdF.
4. dGDP => dGTP. ATP + dGDP <=> ADP + dGTP (R01857, EC 2.7.4.6). Catalysed by nucleoside-diphosphate kinase: ndk.
5. New starting compound: CDP => dCDP. dCDP + Thioredoxin disulfide + H2O <=> Thioredoxin + CDP (R02024, EC 1.17.4.1). Catalysed by ribonucleoside-diphosphate reductase alpha chain: nrdE; ribonucleoside-diphosphate reductase beta chain: nrdF.
6. dCDP <=> dCTP. ATP + dCDP <=> ADP + dCTP (R02326, EC 2.7.4.6). Catalysed by nucleoside-diphosphate kinase: ndk.
7. New starting compound: UDP => dUDP. dUDP + Thioredoxin disulfide + H2O <=> Thioredoxin + UDP (R02018, EC 1.17.4.1). Catalysed by ribonucleoside-diphosphate reductase alpha chain: nrdE; ribonucleoside-diphosphate reductase beta chain: nrdF.
8. dUDP <=> dUTP. ATP + dUDP <=> ADP + dUTP (R02331, EC 2.7.4.6). Catalysed by nucleoside-diphosphate kinase: ndk.

Reaction sequence 3
1. L-Glutamine => Carbamoyl phosphate. 2 ATP + L-Glutamine + HCO3- + H2O <=> 2 ADP + Orthophosphate + L-Glutamate + Carbamoyl phosphate (R00575, EC 6.3.5.5). Catalysed by carbamoyl-phosphate synthase large subunit: carB (LQF12_08300); carbamoyl-phosphate synthase small subunit: carA (LQF12_08305).
2. Carbamoyl phosphate => N-Carbamoyl-L-aspartate. Carbamoyl phosphate + L-Aspartate <=> Orthophosphate + N-Carbamoyl-L-aspartate (R01397, EC 2.1.3.2). Catalysed by aspartate carbamoyltransferase catalytic subunit: LQF12_08315.
3. N-Carbamoyl-L-aspartate <=> (S)-Dihydroorotate. (S)-Dihydroorotate + H2O <=> N-Carbamoyl-L-aspartate (R01993, EC 3.5.2.3). Catalysed by dihydroorotase: LQF12_08310.
4. (S)-Dihydroorotate <=> Orotate. (S)-Dihydroorotate + Quinone <=> Orotate + Hydroquinone (R01868, EC 1.3.5.2). Catalysed by dihydroorotate dehydrogenase: LQF12_08935.
5. Orotate + 5-Phospho-alpha-D-ribose 1-diphosphate <=> Orotidine 5'-phosphate. Orotidine 5'-phosphate + Diphosphate <=> Orotate + 5-Phospho-alpha-D-ribose 1-diphosphate (R01870, EC 2.4.2.10). Catalysed by orotate phosphoribosyltransferase: pyrE (LQF12_14555).
6. Orotidine 5'-phosphate => UMP. Orotidine 5'-phosphate <=> UMP + CO2 (R00965, EC 4.1.1.23). Catalysed by orotidine-5'-phosphate decarboxylase: pyrF (LQF12_08295).

Reaction sequence 4 (genes listed for only part of it)
1. UDP => dUDP. Reaction R02018 (nrdE, nrdF), as in step 7 of reaction sequence 2.
2. dUDP <=> dUTP. Reaction R02331 (ndk), as in step 8 of reaction sequence 2.
3. dUTP => dUMP. dUTP + H2O <=> dUMP + Diphosphate (R02100, EC 3.6.1.23). Catalysed by dUTP diphosphatase: dut (LQF12_08720).
4. dUMP => dTMP. dUMP + 5,10-Methylenetetrahydrofolate <=> Dihydrofolate + dTMP (R02101, EC 2.1.1.45). Catalysed by thymidylate synthase: LQF12_05035.
5. dTMP => dTDP. Reaction R02094. No gene is listed for this step.
6. dTDP <=> dTTP. ATP + dTDP <=> ADP + dTTP (R02093, EC 2.7.4.6). Catalysed by nucleoside-diphosphate kinase: ndk.

Further reactions
- 3-Oxopropanoate => 3-Hydroxypropanoate. 3-Hydroxypropanoate + NADP+ <=> 3-Oxopropanoate + NADPH + H+ (R09289, EC 1.1.1.-). Catalysed by 3-hydroxypropanoate dehydrogenase: LQF12_04915.
- Uracil => UMP. UMP + Diphosphate <=> Uracil + 5-Phospho-alpha-D-ribose 1-diphosphate (R00966, EC 2.4.2.9). Catalysed by uracil phosphoribosyltransferase: upp (LQF12_03665); pyrimidine operon attenuation protein / uracil phosphoribosyltransferase: pyrR (LQF12_08320).
- UMP => Uridine. UMP + H2O <=> Uridine + Orthophosphate (R00963, EC 3.1.3.5). Catalysed by 5'-nucleotidase: LQF12_14545; 5'/3'-nucleotidase: LQF12_14215.
- dUMP => Deoxyuridine. dUMP + H2O <=> Deoxyuridine + Orthophosphate (R02102, EC 3.1.3.5). Catalysed by 5'-nucleotidase: LQF12_14545; 5'/3'-nucleotidase: LQF12_14215.
- Deoxyuridine => dUMP. ATP + Deoxyuridine <=> ADP + dUMP (R02099, EC 2.7.1.21). Catalysed by thymidine kinase: LQF12_11645.
- Deoxyuridine <=> Uracil. Deoxyuridine + Orthophosphate <=> Uracil + 2-Deoxy-D-ribose 1-phosphate (R02484, EC 2.4.2.4). Catalysed by thymidine phosphorylase: LQF12_04655.
- dTMP => Thymidine. dTMP + H2O <=> Thymidine + Orthophosphate (R01569, EC 3.1.3.5). Catalysed by 5'-nucleotidase: LQF12_14545; 5'/3'-nucleotidase: LQF12_14215.
- Thymidine => dTMP. ATP + Thymidine <=> ADP + dTMP (R01567, EC 2.7.1.21). Catalysed by thymidine kinase: LQF12_11645.
- Thymidine <=> Thymine + 2-Deoxy-D-ribose 1-phosphate. Thymidine + Orthophosphate <=> Thymine + 2-Deoxy-D-ribose 1-phosphate (R01570, EC 2.4.2.4). Catalysed by thymidine phosphorylase: LQF12_04655.
- dTTP => dTMP. dTTP + H2O <=> dTMP + Diphosphate (R11323, EC 3.6.1.-). Catalysed by nucleoside triphosphate pyrophosphatase: LQF12_12270.
- UTP => UMP. UTP + H2O <=> UMP + Diphosphate (R00662, EC 3.6.1.-). Catalysed by nucleoside triphosphate pyrophosphatase: LQF12_12270.
- CTP => CMP. CTP + H2O <=> CMP + Diphosphate (R00515, EC 3.6.1.-). Catalysed by nucleoside triphosphate pyrophosphatase: LQF12_12270.
- Cytosine => Uracil. Cytosine + H2O <=> Uracil + Ammonia (R00974, EC 3.5.4.1). Catalysed by cytosine/creatinine deaminase: LQF12_14440.
- CMP => Cytidine. CMP + H2O <=> Cytidine + Orthophosphate (R00511, EC 3.1.3.5). Catalysed by 5'-nucleotidase: LQF12_14545; 5'/3'-nucleotidase: LQF12_14215.
- CMP <=> CDP. ATP + CMP <=> ADP + CDP (R00512, EC 2.7.4.25). Catalysed by CMP/dCMP kinase: cmk (LQF12_07770).
- dCMP => Deoxycytidine. dCMP + H2O <=> Deoxycytidine + Orthophosphate (R01664, EC 3.1.3.5). Catalysed by 5'-nucleotidase: LQF12_14545; 5'/3'-nucleotidase: LQF12_14215.
- dCMP <=> dCDP. ATP + dCMP <=> ADP + dCDP (R01665, EC 2.7.4.25). Catalysed by CMP/dCMP kinase: cmk.
- 2'-Deoxy-5-hydroxymethylcytidine-5'-diphosphate => 2'-Deoxy-5-hydroxymethylcytidine-5'-triphosphate. 2'-Deoxy-5-hydroxymethylcytidine-5'-diphosphate + ATP <=> 2'-Deoxy-5-hydroxymethylcytidine-5'-triphosphate + ADP (R00139, EC 2.7.4.6). Catalysed by nucleoside-diphosphate kinase: ndk.
- Deoxycytidine => Deoxyuridine. Deoxycytidine + H2O <=> Deoxyuridine + Ammonia (R02485, EC 3.5.4.5). Catalysed by cytidine deaminase: LQF12_04650.
- dCTP => dUTP. dCTP + H2O <=> dUTP + Ammonia (R02325, EC 3.5.4.13). Catalysed by dCTP deaminase: dcd (LQF12_14965).
- Cytidine => Uridine. Cytidine + H2O <=> Uridine + Ammonia (R01878, EC 3.5.4.5). Catalysed by cytidine deaminase: LQF12_04650.
- 5-Methylcytosine => Thymine. 5-Methylcytosine + H2O <=> Thymine + Ammonia (R01411, EC 3.5.4.1). Catalysed by cytosine/creatinine deaminase: LQF12_14440.
- 3'-UMP => Uridine. 3'-UMP + H2O <=> Uridine + Orthophosphate (R01877, EC 3.1.3.6). Catalysed by 5'/3'-nucleotidase: LQF12_14215.
- 3'-CMP => Cytidine. 3'-CMP + H2O <=> Cytidine + Orthophosphate (R02370, EC 3.1.3.6). Catalysed by 5'/3'-nucleotidase: LQF12_14215.

Name of this pathway: Pyrimidine metabolism - Ruania suaedae
KEGG pathway rsua00240
Class: Metabolism > Nucleotide metabolism

Modules complete in this genome
- Pyrimidine ribonucleotide biosynthesis, UMP => UDP/UTP,CDP/CTP (M00052)
- Deoxyribonucleotide biosynthesis, ADP/GDP/CDP/UDP => dATP/dGTP/dCTP/dUTP (M00053)
